A KEGG organism pathway
Organism: Ureaplasma urealyticum (Prokaryotes > Bacteria > Mycoplasmatota > Ureaplasma)
Derived from the reference map by orthology, which does not show that the pathway is active here.

[Reaction sequence 1 (genes listed for only part of it)]
(1) L-Methionine => S-Adenosyl-L-methionine. Orthophosphate + Diphosphate + S-Adenosyl-L-methionine <=> ATP + L-Methionine + H2O (R00177, EC 2.5.1.6). Catalysed by S-adenosylmethionine synthetase: metK (UUR10_0456).
(2) S-Adenosyl-L-methionine => S-Adenosyl-L-homocysteine. S-Adenosyl-L-methionine + DNA cytosine <=> S-Adenosyl-L-homocysteine + 5-Methylcytosine in DNA (R04858, EC 2.1.1.37). Catalysed by DNA (cytosine-5)-methyltransferase 1: dcm (UUR10_0587).
(3) S-Adenosyl-L-homocysteine => L-Homocysteine. Reaction R00192. No gene is listed for this step.
(4) L-Serine + L-Homocysteine => L-Cystathionine. Reaction R01290. No gene is listed for this step.

[Further reactions]
  5'-Methylthioadenosine => 5-Methylthio-D-ribose. 5'-Methylthioadenosine + H2O <=> Adenine + 5-Methylthio-D-ribose (R01401, EC 3.2.2.9). Catalysed by adenosylhomocysteine nucleosidase: mtnN (UUR10_0527).
  S-Adenosyl-L-homocysteine => S-Ribosyl-L-homocysteine. S-Adenosyl-L-homocysteine + H2O <=> S-Ribosyl-L-homocysteine + Adenine (R00194, EC 3.2.2.9). Catalysed by adenosylhomocysteine nucleosidase: mtnN.

Name of this pathway: Cysteine and methionine metabolism - Ureaplasma urealyticum
KEGG pathway uue00270
Class: Metabolism > Amino acid metabolism
